Nucleotide metabolism > deoxynucleotides > salvage pathway
Arabidopsis thaliana, MapMan bin assignment (MapMan store resource 532)

Identifier: 6.3.2
Parent bin: Nucleotide metabolism > deoxynucleotides
Child terms with annotated genes: Nucleotide metabolism > deoxynucleotides > salvage pathway > thymidine kinase (TK1) (2); Nucleotide metabolism > deoxynucleotides > salvage pathway > multisubstrate deoxyribonucleoside kinase (TK2) (1); Nucleotide metabolism > deoxynucleotides > salvage pathway > thymidylate kinase (1); Nucleotide metabolism > deoxynucleotides > salvage pathway > nucleoside diphosphate kinase (5)

Nucleotide metabolism > deoxynucleotides > salvage pathway > thymidine kinase (TK1) (2):
TK1a, TK1b

Nucleotide metabolism > deoxynucleotides > salvage pathway > multisubstrate deoxyribonucleoside kinase (TK2) (1):
dNK

Nucleotide metabolism > deoxynucleotides > salvage pathway > thymidylate kinase (1):
- ZEU1 (P-loop containing nucleoside triphosphate hydrolases superfamily protein)

Nucleotide metabolism > deoxynucleotides > salvage pathway > nucleoside diphosphate kinase (5):
- NDPK1 (nucleoside diphosphate kinase)
- NDPK2 (nucleoside diphosphate kinase 2)
- AT4G23895 (Pleckstrin homology (PH) domain-containing protein)
- NDPK3 (nucleoside diphosphate kinase 3)
- AT4G23900 (Nucleoside diphosphate kinase family protein)
